Fructose and mannose metabolism in Sutterella megalosphaeroides
Subsystem of 2259134.3 (emmamglass/Bacterial_Pathogens_GENRE_Database), a genome-scale metabolic model of Sutterella megalosphaeroides. It holds 8 reactions and 12 genes.
The model file names no subsystems; reactions are grouped by the subsystem or pathway that their identifiers have in BiGG, VMH, KEGG or MetaCyc, so a group may be only a fragment of its pathway.
Identifiers like sff:FOB90_09725 are KEGG genes, often of other species, which seem to stand in for this genome's matching genes.

1. Protein-N(pai)-phosphohistidine:sugar N(pai)-phosphotransferase (rxn06348_c), EC 2.7.1.69
   D-Fructose + Protein N-pros-phosphohistidine <=> D-fructose-1-phosphate + Protein histidine  (cytosol)
   Genes: sff:FOB90_09725

2. D-Fructose 1-phosphate D-glyceraldehyde-3-phosphate-lyase (rxn38459_c), EC 4.1.2.13
   D-fructose-1-phosphate <=> D-Glyceraldehyde + Glycerone-phosphate  (cytosol)
   Genes: sutt:SUTMEG_20470

3. L-Fuculose-1-Phosphate Lactaldehyde-Lyase (rxn31851_c), EC 4.1.2.17
   L-Fuculose1-phosphate <=> L-Lactaldehyde + Glycerone-phosphate  (cytosol)
   Genes: sutt:SUTMEG_00790

4. Protein-N(pai)-phosphohistidine:sugar N(pai)-phosphotransferase (rxn15351_c), EC 2.7.1.69
   beta-D-Mannose + Protein N-pros-phosphohistidine <=> D-mannose-6-phosphate + Protein histidine  (cytosol)
   Genes: sutt:SUTMEG_01700 or lzh:D1B17_12095

5. D-Mannose 6-phosphate 1,6-phosphomutase (rxn32754_c), EC 5.4.2.8
   D-Mannose1-phosphate <=> D-mannose-6-phosphate  (cytosol)
   Genes: sutt:SUTMEG_00480

6. Protein-N(pai)-phosphohistidine:sugar N(pai)-phosphotransferase (rxn06224_c), EC 2.7.1.69
   D-Mannitol + Protein N-pros-phosphohistidine <=> 1-O-phosphonato-D-mannitol + Protein histidine  (cytosol)
   Genes: dat:HRM2_08670

7. D-Allose-6-Phosphate Aldose-Ketose-Isomerase (rxn08113_c), EC 5.3.1.-
   D-Allose 6-phosphate <=> Allulose 6-phosphate  (cytosol)
   Genes: pcay:FRD00_24375

8. Mannose-1-Phosphate Guanylyltransferase (rxn33633_c), EC 2.7.7.13
   D-Mannose1-phosphate + GTP => PPi + GDP-mannose  (cytosol)
   Genes: clg:Calag_0463 or ful:C4N20_04100 or pis:Pisl_1489 or paej:H70737_01640